A KEGG organism pathway
Organism: Dickeya poaceiphila (Prokaryotes > Bacteria > Enterobacteria > Dickeya)
Genes are placed on KEGG's reference pathway by orthology. The organism may not use every step.

Reactions:
  L-Tyrosine => L-Tyrosyl-tRNA(Tyr). ATP + L-Tyrosine + tRNA(Tyr) <=> AMP + Diphosphate + L-Tyrosyl-tRNA(Tyr) (R02918, EC 6.1.1.1). Catalysed by tyrosyl-tRNA synthetase: tyrS (Dpoa569_001593).
  L-Alanine => L-Alanyl-tRNA. ATP + L-Alanine + tRNA(Ala) <=> AMP + Diphosphate + L-Alanyl-tRNA (R03038, EC 6.1.1.7). Catalysed by alanyl-tRNA synthetase: alaS (Dpoa569_003073).
  L-Arginine => L-Arginyl-tRNA(Arg). ATP + L-Arginine + tRNA(Arg) <=> AMP + Diphosphate + L-Arginyl-tRNA(Arg) (R03646, EC 6.1.1.19). Catalysed by arginyl-tRNA synthetase: argS (Dpoa569_002044).
  L-Asparagine => L-Asparaginyl-tRNA(Asn). ATP + L-Asparagine + tRNA(Asn) <=> AMP + Diphosphate + L-Asparaginyl-tRNA(Asn) (R03648, EC 6.1.1.22). Catalysed by asparaginyl-tRNA synthetase: asnS (Dpoa569_001542).
  L-Asparaginyl-tRNA(Asn) => L-Aspartyl-tRNA(Asn). L-Asparaginyl-tRNA(Asn) + L-Glutamate + Orthophosphate + ADP <=> L-Aspartyl-tRNA(Asn) + L-Glutamine + ATP + H2O (R04212, EC 6.3.5.6). Catalysed by aspartyl-tRNA(Asn)/glutamyl-tRNA(Gln) amidotransferase subunit A: Dpoa569_000755.
  L-Cysteine => L-Cysteinyl-tRNA(Cys). ATP + L-Cysteine + tRNA(Cys) <=> AMP + Diphosphate + L-Cysteinyl-tRNA(Cys) (R03650, EC 6.1.1.16). Catalysed by cysteinyl-tRNA synthetase: cysS (Dpoa569_001001).
  L-Glutamine => Glutaminyl-tRNA. ATP + L-Glutamine + tRNA(Gln) <=> AMP + Diphosphate + Glutaminyl-tRNA (R03652, EC 6.1.1.18). Catalysed by glutaminyl-tRNA synthetase: glnS (Dpoa569_002564).
  Glutaminyl-tRNA => L-Glutamyl-tRNA(Gln). Glutaminyl-tRNA + L-Glutamate + Orthophosphate + ADP <=> L-Glutamyl-tRNA(Gln) + L-Glutamine + ATP + H2O (R03905, EC 6.3.5.7). Catalysed by aspartyl-tRNA(Asn)/glutamyl-tRNA(Gln) amidotransferase subunit A: Dpoa569_000755.
  Glycine => Glycyl-tRNA(Gly). ATP + Glycine + tRNA(Gly) <=> AMP + Diphosphate + Glycyl-tRNA(Gly) (R03654, EC 6.1.1.14). Catalysed by glycyl-tRNA synthetase alpha chain: glyQ (Dpoa569_003873); glycyl-tRNA synthetase beta chain: glyS (Dpoa569_003874).
  L-Histidine => L-Histidyl-tRNA(His). ATP + L-Histidine + tRNA(His) <=> AMP + Diphosphate + L-Histidyl-tRNA(His) (R03655, EC 6.1.1.21). Catalysed by histidyl-tRNA synthetase: hisS (Dpoa569_000932).
  L-Isoleucine => L-Isoleucyl-tRNA(Ile). ATP + L-Isoleucine + tRNA(Ile) <=> AMP + Diphosphate + L-Isoleucyl-tRNA(Ile) (R03656, EC 6.1.1.5). Catalysed by isoleucyl-tRNA synthetase: ileS (Dpoa569_000547).
  L-Leucine => L-Leucyl-tRNA. ATP + L-Leucine + tRNA(Leu) <=> AMP + Diphosphate + L-Leucyl-tRNA (R03657, EC 6.1.1.4). Catalysed by leucyl-tRNA synthetase: leuS (Dpoa569_002588).
  L-Lysine => L-Lysyl-tRNA. ATP + L-Lysine + tRNA(Lys) <=> AMP + Diphosphate + L-Lysyl-tRNA (R03658, EC 6.1.1.6). Catalysed by lysyl-tRNA synthetase, class II: lysS (Dpoa569_003288).
  L-Methionine => L-Methionyl-tRNA. ATP + L-Methionine + tRNA(Met) <=> AMP + Diphosphate + L-Methionyl-tRNA (R03659, EC 6.1.1.10). Catalysed by methionyl-tRNA synthetase: metG (Dpoa569_002493).
  L-Methionyl-tRNA + 10-Formyltetrahydrofolate <=> Tetrahydrofolate + N-Formylmethionyl-tRNA (R03940, EC 2.1.2.9). Catalysed by methionyl-tRNA formyltransferase: Dpoa569_000429.
  L-Phenylalanine => L-Phenylalanyl-tRNA(Phe). ATP + L-Phenylalanine + tRNA(Phe) <=> AMP + Diphosphate + L-Phenylalanyl-tRNA(Phe) (R03660, EC 6.1.1.20). Catalysed by phenylalanyl-tRNA synthetase alpha chain: pheS (Dpoa569_001806); phenylalanyl-tRNA synthetase beta chain: pheT (Dpoa569_001807).
  L-Proline => L-Prolyl-tRNA(Pro). ATP + L-Proline + tRNA(Pro) <=> AMP + Diphosphate + L-Prolyl-tRNA(Pro) (R03661, EC 6.1.1.15). Catalysed by prolyl-tRNA synthetase: proS (Dpoa569_000807).
  L-Serine => L-Seryl-tRNA(Ser). ATP + L-Serine + tRNA(Ser) <=> AMP + Diphosphate + L-Seryl-tRNA(Ser) (R03662, EC 6.1.1.11). Catalysed by seryl-tRNA synthetase: serS (Dpoa569_002117).
  L-Threonine => L-Threonyl-tRNA(Thr). ATP + L-Threonine + tRNA(Thr) <=> AMP + Diphosphate + L-Threonyl-tRNA(Thr) (R03663, EC 6.1.1.3). Catalysed by threonyl-tRNA synthetase: thrS (Dpoa569_001801).
  L-Tryptophan => L-Tryptophanyl-tRNA(Trp). ATP + L-Tryptophan + tRNA(Trp) <=> AMP + Diphosphate + L-Tryptophanyl-tRNA(Trp) (R03664, EC 6.1.1.2). Catalysed by tryptophanyl-tRNA synthetase: trpS (Dpoa569_000359).
  L-Valine => L-Valyl-tRNA(Val). ATP + L-Valine + tRNA(Val) <=> AMP + Diphosphate + L-Valyl-tRNA(Val) (R03665, EC 6.1.1.9). Catalysed by valyl-tRNA synthetase: Dpoa569_003562.
  L-Aspartate => L-Aspartyl-tRNA(Asp). tRNA(Asp) + L-Aspartate + ATP <=> L-Aspartyl-tRNA(Asp) + Diphosphate + AMP (R05577, EC 6.1.1.12). Catalysed by aspartyl-tRNA synthetase: aspS (Dpoa569_002036).
  L-Glutamate => L-Glutamyl-tRNA(Glu). tRNA(Glu) + L-Glutamate + ATP <=> L-Glutamyl-tRNA(Glu) + Diphosphate + AMP (R05578, EC 6.1.1.17). Catalysed by glutamyl-tRNA synthetase: gltX (Dpoa569_000868).
  L-Serine => L-Seryl-tRNA(Sec). ATP + L-Serine + tRNA(Sec) <=> AMP + Diphosphate + L-Seryl-tRNA(Sec) (R08218, EC 6.1.1.11). Catalysed by seryl-tRNA synthetase: serS.

Other genes on the map:
  Dpoa569_000870: tRNA-Ala [K14218]
  Dpoa569_000440: tRNA-Ala [K14218]
  Dpoa569_003044: tRNA-Ala [K14218]
  Dpoa569_003712: tRNA-Ala [K14218]
  Dpoa569_000871: tRNA-Ala [K14218]
  Dpoa569_003068: tRNA-Arg [K14219]
  Dpoa569_000266: tRNA-Arg [K14219]
  Dpoa569_003069: tRNA-Arg [K14219]
  Dpoa569_003070: tRNA-Arg [K14219]
  Dpoa569_001089: tRNA-Arg [K14219]
  Dpoa569_001041: tRNA-Arg [K14219]
  Dpoa569_001243: tRNA-Asn [K14220]
  Dpoa569_002293: tRNA-Asn [K14220]
  Dpoa569_002411: tRNA-Asn [K14220]
  Dpoa569_000228: tRNA-Asp [K14221]
  Dpoa569_000818: tRNA-Asp [K14221]
  Dpoa569_000825: tRNA-Asp [K14221]
  Dpoa569_001349: tRNA-Cys [K14222]
  Dpoa569_002573: tRNA-Gln [K14223]
  Dpoa569_002572: tRNA-Gln [K14223]
  Dpoa569_002575: tRNA-Gln [K14223]
  Dpoa569_000014: tRNA-Glu [K14224]
  Dpoa569_000184: tRNA-Glu [K14224]
  Dpoa569_000225: tRNA-Glu [K14224]
  Dpoa569_000815: tRNA-Glu [K14224]
  Dpoa569_003285: tRNA-Gly [K14225]
  Dpoa569_000467: tRNA-Gly [K14225]
  Dpoa569_000481: tRNA-Gly [K14225]
  Dpoa569_000483: tRNA-Gly [K14225]
  Dpoa569_001348: tRNA-Gly [K14225]
  Dpoa569_000194: tRNA-Gly [K14225]
  Dpoa569_000267: tRNA-His [K14226]
  Dpoa569_000439: tRNA-Ile [K14227]
  Dpoa569_003045: tRNA-Ile [K14227]
  Dpoa569_003713: tRNA-Ile [K14227]
  Dpoa569_003335: tRNA-Leu [K14228]
  Dpoa569_001350: tRNA-Leu [K14228]
  Dpoa569_002571: tRNA-Leu [K14228]
  Dpoa569_003557: tRNA-Leu [K14228]
  Dpoa569_000268: tRNA-Leu [K14228]
  Dpoa569_003308: tRNA-Leu [K14228]
  Dpoa569_003309: tRNA-Leu [K14228]
  Dpoa569_003310: tRNA-Leu [K14228]
  Dpoa569_000864: tRNA-Lys [K14229]
  Dpoa569_001246: tRNA-Lys [K14229]
  Dpoa569_002522: tRNA-Lys [K14229]
  Dpoa569_002523: tRNA-Lys [K14229]
  Dpoa569_002570: tRNA-Met [K14230]
  Dpoa569_002574: tRNA-Met [K14230]
  Dpoa569_002818: tRNA-Met [K14230]
  Dpoa569_002819: tRNA-Met [K14230]
  Dpoa569_003334: tRNA-Met [K14230]
  Dpoa569_003358: tRNA-Met [K14230]
  Dpoa569_002846: tRNA-Phe [K14231]
  Dpoa569_003396: tRNA-Phe [K14231]
  Dpoa569_000044: tRNA-Pro [K14232]
  Dpoa569_002206: tRNA-Pro [K14232]
  Dpoa569_000269: tRNA-Pro [K14232]
  Dpoa569_001465: tRNA-Ser [K14233]
  Dpoa569_000975: tRNA-Ser [K14233]
  Dpoa569_003071: tRNA-Ser [K14233]
  Dpoa569_002055: tRNA-Ser [K14233]
  Dpoa569_002295: tRNA-Ser [K14233]
  Dpoa569_000195: tRNA-Thr [K14234]
  Dpoa569_000192: tRNA-Thr [K14234]
  Dpoa569_002987: tRNA-Thr [K14234]
  Dpoa569_003041: tRNA-Thr [K14234]
  Dpoa569_000229: tRNA-Trp [K14235]
  Dpoa569_000193: tRNA-Tyr [K14236]
  Dpoa569_001993: tRNA-Tyr [K14236]
  Dpoa569_000865: tRNA-Val [K14237]
  Dpoa569_001577: tRNA-Val [K14237]
  Dpoa569_001576: tRNA-Val [K14237]
  Dpoa569_000866: tRNA-Val [K14237]
  Dpoa569_000867: tRNA-Val [K14237]

This pathway is Aminoacyl-tRNA biosynthesis - Dickeya poaceiphila.
KEGG pathway dic00970
Class: Genetic Information Processing > Translation
